L-methionine biosynthesis via de novo pathway in Aphanomyces astaci

Class: Amino-acid biosynthesis. Proteins placed by automatic annotation (unreviewed entries).

Sub-pathway: L-homoserine from L-aspartate
Step 2 of 3: aspartate-semialdehyde dehydrogenase (EC 1.2.1.11). Genes: B5M09_009495 (W4GKE9)
  L-aspartate 4-semialdehyde + phosphate + NADP(+) = 4-phospho-L-aspartate + NADPH + H(+) [RHEA:24284]
Step 3 of 3: homoserine dehydrogenase (EC 1.1.1.3). Genes: B5M09_010664 (A0A3R7Z5R8)
  L-homoserine + NADP(+) = L-aspartate 4-semialdehyde + NADPH + H(+) [RHEA:15761]

Sub-pathway: L-methionine from L-homocysteine (MetH route)
Step 1 of 1: methionine synthase (EC 2.1.1.13). Genes: B5M09_000410 (A0A425CUF0)
  (6S)-5-methyl-5,6,7,8-tetrahydrofolate + L-homocysteine = (6S)-5,6,7,8-tetrahydrofolate + L-methionine [RHEA:11172]

Not placed at a step:
Other members. Genes: B5M09_007296 (W4GMF8), B5M09_001564 (A0A425DPX3)
